Adenosylcobalamin biosynthesis in Terrihabitans soli

Class: Cofactor biosynthesis. Proteins placed by automatic annotation (unreviewed entries).

Sub-pathway: adenosylcobalamin from cob(II)yrinate a,c-diamide
Step 2 of 7: corrinoid adenosyltransferase (EC 2.5.1.17). Genes: IZ6_29960 (A0A6S6QYZ9)
  2 cob(II)alamin + reduced [electron-transfer flavoprotein] + 2 ATP = 2 adenosylcob(III)alamin + 2 triphosphate + oxidized [electron-transfer flavoprotein] + 3 H(+) [RHEA:28671]
  2 cob(II)yrinate a,c diamide + reduced [electron-transfer flavoprotein] + 2 ATP = 2 adenosylcob(III)yrinate a,c-diamide + 2 triphosphate + oxidized [electron-transfer flavoprotein] + 3 H(+) [RHEA:11528]
